Organism: Solanum tuberosum
Source: MapMan bin assignment (Mercator4 v7, UniTato)

Genes assigned to this bin (3):
- Soltu.DM.01G046340
- Soltu.DM.02G007530
- Soltu.DM.11G016710

MapMan bin: 11 > 3 > 1 > 1 > 2 > 1 > 2 > 1
Identifier: 11.3.1.1.2.1.2.1
Parent bin: Chromatin organisation > post-translational histone modification > histone methylation > lysine methylation > class-I histone methyltransferase activities > PRC2 histone methylation complex > associated protein factors
